L-valine biosynthesis in Mycolicibacterium thermoresistibile ATCC 19527

Class: Amino-acid biosynthesis. Proteins placed by automatic annotation (unreviewed entries).

Sub-pathway: L-valine from pyruvate
Step 1 of 4: acetolactate synthase (EC 2.2.1.6). Genes: KEK_10017 (G7CG77), KEK_11443 (G7CJI6), KEK_19716 (G7CLQ1), KEK_21420 (G7CMN7), ilvH (KEK_21425, G7CMN8)
  2 pyruvate + H(+) = (2S)-2-acetolactate + CO2 [RHEA:25249]
Step 2 of 4: ketol-acid reductoisomerase (NADP(+)) (EC 1.1.1.86); ketol-acid reductoisomerase [NAD(P)(+)] (EC 1.1.1.383). Genes: ilvC (KEK_21430, G7CMN9)
  (2R)-2,3-dihydroxy-3-methylbutanoate + NADP(+) = (2S)-2-acetolactate + NADPH + H(+) [RHEA:22068]
  (2R,3R)-2,3-dihydroxy-3-methylpentanoate + NADP(+) = (S)-2-ethyl-2-hydroxy-3-oxobutanoate + NADPH + H(+) [RHEA:13493]
Step 3 of 4: dihydroxy-acid dehydratase (EC 4.2.1.9). Genes: ilvD (KEK_05197, G7CDI9)
  (2R,3R)-2,3-dihydroxy-3-methylpentanoate = (S)-3-methyl-2-oxopentanoate + H2O [RHEA:27694]
  (2R)-2,3-dihydroxy-3-methylbutanoate = 3-methyl-2-oxobutanoate + H2O [RHEA:24809]
Step 4 of 4: branched-chain-amino-acid transaminase (EC 2.6.1.42). Genes: KEK_06072 (G7CE06)
  L-isoleucine + 2-oxoglutarate = (S)-3-methyl-2-oxopentanoate + L-glutamate [RHEA:24801]
  L-valine + 2-oxoglutarate = 3-methyl-2-oxobutanoate + L-glutamate [RHEA:24813]
  L-leucine + 2-oxoglutarate = 4-methyl-2-oxopentanoate + L-glutamate [RHEA:18321]
